L-lysine biosynthesis via DAP pathway in Actinomadura hallensis

Class: Amino-acid biosynthesis. Proteins placed by automatic annotation (unreviewed entries).

Sub-pathway: (S)-tetrahydrodipicolinate from L-aspartate
Step 1 of 4: aspartate kinase (EC 2.7.2.4). Genes: FHX41_5976 (A0A543INK5)
  L-aspartate + ATP = 4-phospho-L-aspartate + ADP [RHEA:23776]
Step 2 of 4: aspartate-semialdehyde dehydrogenase (EC 1.2.1.11). Genes: asd (FHX41_0480, A0A543I8H0)
  L-aspartate 4-semialdehyde + phosphate + NADP(+) = 4-phospho-L-aspartate + NADPH + H(+) [RHEA:24284]
Step 3 of 4: 4-hydroxy-tetrahydrodipicolinate synthase (EC 4.3.3.7). Genes: dapA (FHX41_4096, A0A543IIG9)
  L-aspartate 4-semialdehyde + pyruvate = (2S,4S)-4-hydroxy-2,3,4,5-tetrahydrodipicolinate + H2O + H(+) [RHEA:34171]
Step 4 of 4: 4-hydroxy-tetrahydrodipicolinate reductase (EC 1.17.1.8). Genes: dapB (FHX41_4110, A0A543IIJ5)
  (S)-2,3,4,5-tetrahydrodipicolinate + NADP(+) + H2O = (2S,4S)-4-hydroxy-2,3,4,5-tetrahydrodipicolinate + NADPH + H(+) [RHEA:35331]
  (S)-2,3,4,5-tetrahydrodipicolinate + NAD(+) + H2O = (2S,4S)-4-hydroxy-2,3,4,5-tetrahydrodipicolinate + NADH + H(+) [RHEA:35323]

Sub-pathway: DL-2,6-diaminopimelate from LL-2,6-diaminopimelate
Step 1 of 1: diaminopimelate epimerase (EC 5.1.1.7). Genes: dapF (FHX41_4061, A0A543IIC9)
  (2S,6S)-2,6-diaminopimelate = meso-2,6-diaminopimelate [RHEA:15393]

Sub-pathway: L-lysine from DL-2,6-diaminopimelate
Step 1 of 1: diaminopimelate decarboxylase (EC 4.1.1.20). Genes: lysA (FHX41_4893, A0A543IKP7)
  meso-2,6-diaminopimelate + H(+) = L-lysine + CO2 [RHEA:15101]
